Bacterial cellulose biosynthesis in Paenirhizobium naphthalenivorans

Class: Glycan metabolism. Proteins placed by automatic annotation (unreviewed entries).

Member: cellulose synthase (UDP-forming) (EC 2.4.1.12). Genes: celA (RNA01_39420, A0A512HNP1)
  [(1->4)-beta-D-glucosyl](n) + UDP-alpha-D-glucose = [(1->4)-beta-D-glucosyl](n+1) + UDP + H(+) [RHEA:19929]
Other members. Genes: celB (RNA01_39430, A0A512HNJ1)
